MapMan bin: RNA processing > organelle machinery > RNA modification > C-to-U RNA editing > PPR-type RNA editing factor activities > RNA editing factor (AEF1)
Species: Secale cereale
Database: MapMan bin assignment (PLAZA 5.0)
Identifier: 16.11.3.3.4.43
Parent bin: RNA processing > organelle machinery > RNA modification > C-to-U RNA editing > PPR-type RNA editing factor activities

Genes assigned to this bin (1):
- GWHGASIY010611
